Organism: Penicillium ucsense. Proteins placed by automatic annotation (unreviewed entries).

Other members. Genes: PECM_000401 (A0A8J8VYC3), PECM_004001 (A0A8J8W5X9)

Pathway: protein neddylation (protein modification) in Penicillium ucsense.
